Organism: Cellulomonas flavigena DSM 20109. Proteins placed by automatic annotation (unreviewed entries).

Sub-pathway: GMP from XMP (L-Gln route)
Step 1 of 1: GMP synthase (glutamine-hydrolyzing) (EC 6.3.5.2). Genes: guaA (Cfla_2551, D5UI94)
  XMP + L-glutamine + ATP + H2O = GMP + L-glutamate + AMP + diphosphate + 2 H(+) [RHEA:11680]

Pathway: GMP biosynthesis (purine metabolism) in Cellulomonas flavigena DSM 20109.
